L-proline degradation into L-glutamate in Flaviramulus basaltis

Class: Amino-acid degradation. Proteins placed by automatic annotation (unreviewed entries).

Sub-pathway: L-glutamate from L-proline
Step 2 of 2: L-glutamate gamma-semialdehyde dehydrogenase (EC 1.2.1.88). Genes: SAMN05428642_103298 (A0A1K2IMN1)
  L-glutamate 5-semialdehyde + NAD(+) + H2O = L-glutamate + NADH + 2 H(+) [RHEA:30235]
